# Amino sugar and nucleotide sugar metabolism - Vidua macroura (Pin-tailed whydah)
KEGG pathway vmc00520
Organism: Vidua macroura (Pin-tailed whydah) (Eukaryotes > Animals > Birds > Passeriformes)
Genes are placed on KEGG's reference pathway by orthology. The organism may not use every step.
Only part of this genome's gene assignments is listed here.
Class: Metabolism > Glycan biosynthesis and metabolism

UDP-GlcNAc biosynthesis, eukaryotes, Fru-6P => UDP-GlcNAc (module M00892, complete in this genome)
(1) D-Fructose 6-phosphate => D-Glucosamine 6-phosphate. L-Glutamine + D-Fructose 6-phosphate <=> L-Glutamate + D-Glucosamine 6-phosphate (R00768, EC 2.6.1.16). Catalysed by glutamine---fructose-6-phosphate transaminase (isomerizing): GFPT2 (128814889), GFPT1 (128820096).
(2) D-Glucosamine 6-phosphate => N-Acetyl-D-glucosamine 6-phosphate. Acetyl-CoA + D-Glucosamine 6-phosphate <=> CoA + N-Acetyl-D-glucosamine 6-phosphate (R02058, EC 2.3.1.4). Catalysed by glucosamine-phosphate N-acetyltransferase: GNPNAT1 (128809603).
(3) N-Acetyl-D-glucosamine 6-phosphate <=> N-Acetyl-alpha-D-glucosamine 1-phosphate (R08193, EC 5.4.2.3). Catalysed by phosphoacetylglucosamine mutase: PGM3 (128804529).
(4) N-Acetyl-alpha-D-glucosamine 1-phosphate => UDP-N-acetyl-alpha-D-glucosamine. UTP + N-Acetyl-alpha-D-glucosamine 1-phosphate <=> Diphosphate + UDP-N-acetyl-alpha-D-glucosamine (R00416, EC 2.7.7.23). Catalysed by UDP-N-acetylglucosamine/UDP-N-acetylgalactosamine diphosphorylase: UAP1 (128811764), UAP1L1 (128817681).

UDP-Glc biosynthesis, Glc => UDP-Glc (module M00549, complete in this genome)
(1) alpha-D-Glucose => alpha-D-Glucose 6-phosphate. ATP + alpha-D-Glucose <=> ADP + alpha-D-Glucose 6-phosphate (R01786, EC 2.7.1.2). Catalysed by glucokinase: GCK (128820040).
(2) alpha-D-Glucose 6-phosphate <=> D-Glucose 1-phosphate. D-Glucose 1-phosphate <=> alpha-D-Glucose 6-phosphate (R00959, EC 5.4.2.2). Catalysed by phosphoglucomutase: PGM1 (128811382); phosphoglucomutase / phosphopentomutase: PGM2 (128806608).
(3) D-Glucose 1-phosphate <=> UDP-glucose. UTP + D-Glucose 1-phosphate <=> Diphosphate + UDP-glucose (R00289, EC 2.7.7.9). Catalysed by UTP--glucose-1-phosphate uridylyltransferase: UGP2 (128804681).

UDP-Xyl/L-Ara biosynthesis, UDP-Glc => UDP-Xyl => UDP-L-Ala (module M00997, partly present)
(1) UDP-glucose => UDP-glucuronate. UDP-glucose + H2O + 2 NAD+ <=> UDP-glucuronate + 2 NADH + 2 H+ (R00286, EC 1.1.1.22). Catalysed by UDPglucose 6-dehydrogenase: UGDH (128806024).
(2) UDP-glucuronate => UDP-D-xylose. UDP-glucuronate <=> UDP-D-xylose + CO2 (R01384, EC 4.1.1.35). Catalysed by UDP-glucuronate decarboxylase: UXS1 (128804159).
(3) UDP-D-xylose <=> UDP-L-arabinose. Reaction R01473.

Further reactions
- N-Acetyl-alpha-D-galactosamine 1-phosphate <=> UDP-N-acetyl-D-galactosamine. UTP + N-Acetyl-alpha-D-galactosamine 1-phosphate <=> Diphosphate + UDP-N-acetyl-D-galactosamine (R10183, EC 2.7.7.83). Catalysed by UDP-N-acetylglucosamine/UDP-N-acetylgalactosamine diphosphorylase: UAP1, UAP1L1.
- D-Mannose 6-phosphate <=> D-Mannose 1-phosphate (R01818, EC 5.4.2.8). Catalysed by phosphomannomutase: PMM1 (128807378), PMM2 (128815627).
- alpha-D-Galactose => alpha-D-Galactose 1-phosphate. ATP + alpha-D-Galactose <=> ADP + alpha-D-Galactose 1-phosphate (R01092, EC 2.7.1.6). Catalysed by galactokinase: GALK1 (128816952).
- UDP-glucose <=> UDP-alpha-D-galactose (R00291, EC 5.1.3.2). Catalysed by UDP-glucose 4-epimerase: GALE (128819024).
- L-Fucose 1-phosphate <=> GDP-L-fucose. GTP + L-Fucose 1-phosphate <=> Diphosphate + GDP-L-fucose (R01951, EC 2.7.7.30). Catalysed by fucose-1-phosphate guanylyltransferase: FPGT (128811342).
- N-Acetyl-D-mannosamine => N-Acetyl-D-mannosamine 6-phosphate. ATP + N-Acetyl-D-mannosamine <=> ADP + N-Acetyl-D-mannosamine 6-phosphate (R02705, EC 2.7.1.60). Catalysed by bifunctional UDP-N-acetylglucosamine 2-epimerase / N-acetylmannosamine kinase: GNE (128822139).
- N-Acetyl-D-glucosamine 6-phosphate => D-Glucosamine 6-phosphate. N-Acetyl-D-glucosamine 6-phosphate + H2O <=> D-Glucosamine 6-phosphate + Acetate (R02059, EC 3.5.1.25). Catalysed by N-acetylglucosamine-6-phosphate deacetylase: AMDHD2 (128815614).
- N-Acetyl-D-galactosamine => N-Acetyl-alpha-D-galactosamine 1-phosphate. N-Acetyl-D-galactosamine + ATP <=> N-Acetyl-alpha-D-galactosamine 1-phosphate + ADP (R08967, EC 2.7.1.157). Catalysed by N-acetylgalactosamine kinase: GALK2 (128813570).

Modules complete in this genome
- UDP-Glc biosynthesis, Glc => UDP-Glc (M00549)
- UDP-Gal biosynthesis, Gal => UDP-Gal (M00554)
- UDP-GlcNAc biosynthesis, eukaryotes, Fru-6P => UDP-GlcNAc (M00892)
- UDP-GlcNAc biosynthesis, GlcNAc => UDP-GlcNAc (M01003)
- GDP-Man biosynthesis, Man => GDP-Man (M01015)
- GDP-Man biosynthesis, Fru-6P => GDP-Man (M01000)
